MapMan bin: External stimuli response > symbiont > symbiosis signalling pathway > symbiosis factor (VAPYRIN)
Species: Citrus clementina
Database: MapMan bin assignment (PLAZA 5.0)
Identifier: 26.10.1.10
Parent bin: External stimuli response > symbiont > symbiosis signalling pathway

Genes assigned to this bin (1):
- LOC18047192 (ankyrin-1)
